A KEGG organism pathway
Organism: Arachis ipaensis (Eukaryotes > Plants > Eudicots > Pea family)
Genes are placed on KEGG's reference pathway by orthology. The organism may not use every step.

## Interactions and regulation (reference wiring, genes placed by orthology)
- MOS14/107604917 [TRPO3] binds 107616938 [CPSF6_7].
- 107616938 [CPSF6_7] binds MOS14/107604917 [TRPO3].
- 107624262 [RAN] group (107624262 [RAN], 107613451 [RAN], 107613452 [RAN], 107607259 [RAN]) binds 107629534 [XPO1].

## Genes
- 107631310: deoxynucleoside triphosphate triphosphohydrolase SAMHD1 homolog [K22544; EC 3.1.5.-]
- 107644027: deoxynucleoside triphosphate triphosphohydrolase SAMHD1 homolog isoform X1 [K22544; EC 3.1.5.-]
- 107642948: peptidyl-prolyl cis-trans isomerase Pin1 [K09578; EC 5.2.1.8]
- 107642968: peptidyl-prolyl cis-trans isomerase Pin1 [K09578; EC 5.2.1.8]
- 110268371: peptidyl-prolyl cis-trans isomerase Pin1-like [K09578; EC 5.2.1.8]
- 110266960: uncharacterized protein LOC110266960 [K09578; EC 5.2.1.8]
- BSH (107635646): chromatin structure-remodeling complex protein BSH isoform X1 [K11648]
- 107616938: spidroin-1 [K14398]
- 107604917: transportin MOS14 [K15436]
- MOS14 (107611039): transportin MOS14 isoform X1 [K15436]
- 107623510: histone acetyltransferase HAC12-like isoform X1 [K04498; EC 2.3.1.48]
- 107638393: histone acetyltransferase HAC1 isoform X1 [K04498; EC 2.3.1.48]
- HAG1 (107645225): histone acetyltransferase GCN5 isoform X1 [K06062; EC 2.3.1.48]
- 107617569: cyclin-T1-4 isoform X1 [K15188]
- 107639142: cyclin-T1-3 [K15188]
- 107613042: cyclin-T1-3 isoform X1 [K15188]
- 110271478: cyclin-T1-5-like [K15188]
- 107624068: transcription elongation factor SPT4 homolog 2 [K15171]
- GTA2 (107605970): putative transcription elongation factor SPT5 homolog 1 isoform X1 [K15172]
- 107629534: LOW QUALITY PROTEIN: protein EXPORTIN 1A-like [K14290]
- 107624262: GTP-binding nuclear protein Ran-3 [K07936]
- 107613451: GTP-binding nuclear protein Ran-3 [K07936]
- 107613452: GTP-binding nuclear protein Ran-3 [K07936]
- 107607259: ras-related protein Rab-3-like [K07936]
- 107632506: protein ELC-like [K12183]
- 107612835: vacuolar protein sorting-associated protein 20 homolog 2 [K12195]
- 107634617: vacuolar protein sorting-associated protein 20 homolog 2-like isoform X2 [K12195]
- SNF7.1 (107644467): vacuolar protein sorting-associated protein 32 homolog 2 [K12194]
- 107645760: vacuolar protein sorting-associated protein 32 homolog 2 isoform X1 [K12194]
- 107617940: ALG-2 interacting protein X isoform X1 [K12200]
- 107624370: uncharacterized protein LOC107624370 [K12200]
- 107624379: uncharacterized protein LOC107624379 [K12200]
- 107624089: uncharacterized protein LOC107624089 [K12200]
- 107645373: uncharacterized protein LOC107645373 [K12200]
- 107645372: uncharacterized protein LOC107645372 [K12200]
- 107645292: uncharacterized protein LOC107645292 isoform X1 [K12200]
- 107606426: uncharacterized protein LOC107606426 [K12200]
- 107606428: uncharacterized protein LOC107606428 isoform X2 [K12200]
- 107623788: uncharacterized protein LOC107623788 [K12200]
- 110263531: uncharacterized protein LOC110263531 [K12200]
- 107645481: uncharacterized protein LOC107645481 [K12200]
- 107645498: uncharacterized protein LOC107645498 [K12200]
- 107647770: uncharacterized protein LOC107647770 [K12200]
- 107647818: pH-response regulator protein palA/RIM20 [K12200]
- 107626670: uncharacterized protein LOC107626670 [K12200]
- 107626671: uncharacterized protein LOC107626671 [K12200]
- 107624111: uncharacterized protein LOC107624111 [K12200]
- 107631953: pH-response regulator protein palA/RIM20 [K12200]
- 107624082: uncharacterized protein LOC107624082 isoform X1 [K12200]
- 107645181: uncharacterized protein LOC107645181 [K12200]
- 107645281: uncharacterized protein LOC107645281 isoform X3 [K12200]
- 107646222: uncharacterized protein LOC107646222 isoform X1 [K12200]
- 107612786: protein SUPPRESSOR OF K(+) TRANSPORT GROWTH DEFECT 1 [K12196]
- 107629321: protein SUPPRESSOR OF K(+) TRANSPORT GROWTH DEFECT 1 [K12196]

The pathway described above: Viral life cycle - HIV-1 - Arachis ipaensis
KEGG pathway aip03250
Class: Genetic Information Processing > Information processing in viruses
